# Ubiquinone and other terpenoid-quinone biosynthesis - Microbacterium sufflavum
KEGG pathway msuf00130
Organism: Microbacterium sufflavum (Prokaryotes > Bacteria > Actinomycetota > Microbacterium)
Genes are placed on KEGG's reference pathway by orthology. The organism may not use every step.
Only part of this genome's gene assignments is listed here.
Class: Metabolism > Metabolism of cofactors and vitamins

## Reactions
Isochorismate => 2-Succinyl-5-enolpyruvyl-6-hydroxy-3-cyclohexene-1-carboxylate. Isochorismate + 2-Oxoglutarate <=> 2-Succinyl-5-enolpyruvyl-6-hydroxy-3-cyclohexene-1-carboxylate + CO2 (R08165, EC 2.2.1.9). Catalysed by 2-succinyl-5-enolpyruvyl-6-hydroxy-3-cyclohexene-1-carboxylate synthase: menD (KV394_01335).
